# Coenzyme metabolism > NAD/NADP biosynthesis > de-novo pathway > quinolinate phosphoribosyl transferase

Organism: Panicum hallii
Source: MapMan bin assignment (PLAZA 5.0)

Genes assigned to this bin (1):
- Pahal.2G360200

Identifier: 7.9.1.3
Parent bin: Coenzyme metabolism > NAD/NADP biosynthesis > de-novo pathway
